A KEGG organism pathway
Organism: Staphylococcus massiliensis WGS1515
The steps and any description are KEGG's general ones. This genome's genes are matched to them by orthology.
Only part of this genome's gene assignments is listed here.

Reactions
L-Phenylalanine <=> Phenylpyruvate. L-Phenylalanine + 2-Oxoglutarate <=> Phenylpyruvate + L-Glutamate (R00694, EC 2.6.1.9). Catalysed by histidinol-phosphate aminotransferase: hisC (ACF3N8_00345).

This pathway is Tropane, piperidine and pyridine alkaloid biosynthesis - Staphylococcus massiliensis WGS1515.
KEGG pathway smls00960
Class: Metabolism > Biosynthesis of other secondary metabolites
